Glycine, serine, alanine, and threonine metabolism in Roseiflexus castenholzii DSM 13941
Subsystem of EMBL GEMs Roseiflexus castenholzii DSM 13941, a genome-scale metabolic model of Roseiflexus castenholzii DSM 13941. It holds 3 reactions and 3 genes.
The model file names no subsystems; reactions are grouped by the subsystem or pathway that their identifiers have in BiGG, VMH, KEGG or MetaCyc, so a group may be only a fragment of its pathway.

reaction | equation | compartment | EC | gene rule | PMID
HSDx | L-Homoserine + NAD+ ⇌ L-Aspartate 4-semialdehyde + H+ + NADH | cytosol | 1.1.1.3 | WP_012120596.1 | -
THRA2i: L-allo-Threonine Aldolase | L-Allo-threonine → Acetaldehyde + Glycine | cytosol | 4.1.2.5 | WP_012119285.1 or WP_012119682.1 | -
THRAi: Threonine aldolase | L-Threonine → Acetaldehyde + Glycine | cytosol | 4.1.2.5 | WP_012119285.1 or WP_012119682.1 | -